# Arginine and proline metabolism - Gynuella sunshinyii
KEGG pathway gsn00330
Organism: Gynuella sunshinyii (Prokaryotes > Bacteria > other Gammaproteobacteria > Gynuella)
Derived from the reference map by orthology, which does not show that the pathway is active here.
Class: Metabolism > Amino acid metabolism

[Arginine succinyltransferase pathway, arginine => glutamate (module M00879, complete in this genome)]
1. L-Arginine => N2-Succinyl-L-arginine. Succinyl-CoA + L-Arginine <=> CoA + N2-Succinyl-L-arginine (R00832, EC 2.3.1.109). Catalysed by arginine N-succinyltransferase: YC6258_05602, YC6258_05603.
2. N2-Succinyl-L-arginine => N2-Succinyl-L-ornithine. N2-Succinyl-L-arginine + 2 H2O <=> N2-Succinyl-L-ornithine + CO2 + 2 Ammonia (R04189, EC 3.5.3.23). Catalysed by succinylarginine dihydrolase: YC6258_05600.
3. N2-Succinyl-L-ornithine => N-Succinyl-L-glutamate 5-semialdehyde. N2-Succinyl-L-ornithine + 2-Oxoglutarate <=> N-Succinyl-L-glutamate 5-semialdehyde + L-Glutamate (R04217, EC 2.6.1.81). Catalysed by succinylornithine aminotransferase: YC6258_05604.
4. N-Succinyl-L-glutamate 5-semialdehyde => N-Succinyl-L-glutamate. N-Succinyl-L-glutamate 5-semialdehyde + NAD+ + H2O <=> N-Succinyl-L-glutamate + NADH + H+ (R05049, EC 1.2.1.71). Catalysed by succinylglutamic semialdehyde dehydrogenase: YC6258_05601.
5. N-Succinyl-L-glutamate => L-Glutamate. N-Succinyl-L-glutamate + H2O <=> L-Glutamate + Succinate (R00411, EC 3.5.1.96). Catalysed by succinylglutamate desuccinylase: YC6258_01488.

[Proline biosynthesis, glutamate => proline (module M00015, complete in this genome)]
1. L-Glutamate => L-Glutamyl 5-phosphate. ATP + L-Glutamate <=> ADP + L-Glutamyl 5-phosphate (R00239, EC 2.7.2.11). Catalysed by glutamate 5-kinase: YC6258_04398.
2. L-Glutamyl 5-phosphate => L-Glutamate 5-semialdehyde. L-Glutamate 5-semialdehyde + Orthophosphate + NADP+ <=> L-Glutamyl 5-phosphate + NADPH + H+ (R03313, EC 1.2.1.41). Catalysed by glutamate-5-semialdehyde dehydrogenase: YC6258_02422.
3. L-Glutamate 5-semialdehyde <=> (S)-1-Pyrroline-5-carboxylate. L-Glutamate 5-semialdehyde <=> (S)-1-Pyrroline-5-carboxylate + H2O (R03314). Non-enzymatic.
4. (S)-1-Pyrroline-5-carboxylate <=> L-Proline. L-Proline + NADP+ <=> (S)-1-Pyrroline-5-carboxylate + NADPH + H+ (R01251, EC 1.5.1.2). Catalysed by pyrroline-5-carboxylate reductase: YC6258_00871, YC6258_05752.

[Proline degradation, proline => glutamate (module M00970, complete in this genome)]
1. L-Proline => (S)-1-Pyrroline-5-carboxylate. L-Proline + Quinone <=> (S)-1-Pyrroline-5-carboxylate + Hydroquinone (R01253, EC 1.5.5.2). Catalysed by RHH-type transcriptional regulator, proline utilization regulon repressor / proline dehydrogenase / delta 1-pyrroline-5-carboxylate dehydrogenase: YC6258_03236.
2. (S)-1-Pyrroline-5-carboxylate <=> L-Glutamate 5-semialdehyde. L-Glutamate 5-semialdehyde <=> (S)-1-Pyrroline-5-carboxylate + H2O (R03314). Non-enzymatic.
3. L-Glutamate 5-semialdehyde => L-Glutamate. L-Glutamate 5-semialdehyde + NADP+ + H2O <=> L-Glutamate + NADPH + H+ (R13148, EC 1.2.1.88). Catalysed by RHH-type transcriptional regulator, proline utilization regulon repressor / proline dehydrogenase / delta 1-pyrroline-5-carboxylate dehydrogenase: YC6258_03236.

[Polyamine biosynthesis, arginine => agmatine => putrescine => spermidine (module M00133, partly present)]
1. L-Arginine => Agmatine. L-Arginine <=> Agmatine + CO2 (R00566, EC 4.1.1.19). Catalysed by arginine decarboxylase: YC6258_00901.
2. Agmatine => Putrescine. Reaction R01157. No gene is listed for this step.
3. New starting compound: S-Adenosyl-L-methionine => S-Adenosylmethioninamine. S-Adenosyl-L-methionine + H+ <=> S-Adenosylmethioninamine + CO2 (R00178, EC 4.1.1.50). Catalysed by S-adenosylmethionine decarboxylase: YC6258_04371.
4. S-Adenosylmethioninamine + Putrescine => Spermidine. S-Adenosylmethioninamine + Putrescine <=> 5'-Methylthioadenosine + Spermidine (R01920, EC 2.5.1.16). Catalysed by spermidine synthase: YC6258_00162.

[Further reactions]
gamma-L-Glutamylputrescine => gamma-Glutamyl-gamma-aminobutyraldehyde. gamma-L-Glutamylputrescine + H2O + Oxygen <=> gamma-Glutamyl-gamma-aminobutyraldehyde + Ammonia + Hydrogen peroxide (R07415, EC 1.4.3.-). Catalysed by gamma-glutamylputrescine oxidase: YC6258_05299, YC6258_05639, YC6258_05870.
L-Arginine <=> Guanidinoacetate. L-Arginine + Glycine <=> L-Ornithine + Guanidinoacetate (R00565, EC 2.1.4.1). Catalysed by glycine amidinotransferase: YC6258_01313.
(S)-1-Pyrroline-5-carboxylate <=> L-Proline. L-Proline + NAD+ <=> (S)-1-Pyrroline-5-carboxylate + NADH + H+ (R01248, EC 1.5.1.2). Catalysed by pyrroline-5-carboxylate reductase: YC6258_00871, YC6258_05752.
L-Ornithine => Putrescine. L-Ornithine <=> Putrescine + CO2 (R00670, EC 4.1.1.17). Catalysed by ornithine decarboxylase: YC6258_04934.
4-Guanidinobutanamide => 4-Guanidinobutanoate. 4-Guanidinobutanamide + H2O <=> 4-Guanidinobutanoate + Ammonia (R03180, EC 3.5.1.4). Catalysed by amidase: YC6258_01381.
4-Aminobutanoate => 4-Guanidinobutanoate. L-Arginine + 4-Aminobutanoate <=> L-Ornithine + 4-Guanidinobutanoate (R01989, EC 2.1.4.1). Catalysed by glycine amidinotransferase: YC6258_01313.
4-Guanidinobutanal => 4-Guanidinobutanoate. 4-Guanidinobutanal + NAD+ + H2O <=> 4-Guanidinobutanoate + NADH + H+ (R03177, EC 1.2.1.54). Catalysed by 4-guanidinobutyraldehyde dehydrogenase / NAD-dependent aldehyde dehydrogenase: YC6258_05871.
N-Carbamoylputrescine => Putrescine. N-Carbamoylputrescine + H2O <=> Putrescine + CO2 + Ammonia (R01152, EC 3.5.1.53). Catalysed by N-carbamoylputrescine amidase: YC6258_00545.
4-Aminobutyraldehyde => 4-Aminobutanoate. 4-Aminobutyraldehyde + NAD+ + H2O <=> 4-Aminobutanoate + NADH + H+ (R02549, EC 1.2.1.-). Catalysed by 4-guanidinobutyraldehyde dehydrogenase / NAD-dependent aldehyde dehydrogenase: YC6258_05871.
Putrescine => 4-Aminobutyraldehyde. Putrescine + Pyruvate <=> 4-Aminobutyraldehyde + L-Alanine (R08714, EC 2.6.1.113). Catalysed by putrescine---pyruvate transaminase: YC6258_05859.
Creatinine => N-Methylhydantoin. Creatinine + H2O <=> N-Methylhydantoin + Ammonia (R02922, EC 3.5.4.21). Catalysed by cytosine/creatinine deaminase: YC6258_03092.
L-Glutamate 5-semialdehyde => L-Glutamate. L-Glutamate 5-semialdehyde + NAD+ + H2O <=> L-Glutamate + NADH + H+ (R00245, EC 1.2.1.88). Catalysed by RHH-type transcriptional regulator, proline utilization regulon repressor / proline dehydrogenase / delta 1-pyrroline-5-carboxylate dehydrogenase: YC6258_03236.
(S)-1-Pyrroline-5-carboxylate => L-Glutamate. (S)-1-Pyrroline-5-carboxylate + NAD+ + 2 H2O <=> L-Glutamate + NADH + H+ (R00707, EC 1.2.1.88). Catalysed by RHH-type transcriptional regulator, proline utilization regulon repressor / proline dehydrogenase / delta 1-pyrroline-5-carboxylate dehydrogenase: YC6258_03236.
L-1-Pyrroline-3-hydroxy-5-carboxylate => Hydroxyproline. Hydroxyproline + NAD+ <=> L-1-Pyrroline-3-hydroxy-5-carboxylate + NADH + H+ (R03291, EC 1.5.1.2). Catalysed by pyrroline-5-carboxylate reductase: YC6258_00871, YC6258_05752.
L-1-Pyrroline-3-hydroxy-5-carboxylate => Hydroxyproline. Hydroxyproline + NADP+ <=> L-1-Pyrroline-3-hydroxy-5-carboxylate + NADPH + H+ (R03293, EC 1.5.1.2). Catalysed by pyrroline-5-carboxylate reductase: YC6258_00871, YC6258_05752.
L-4-Hydroxyglutamate semialdehyde => L-erythro-4-Hydroxyglutamate. L-erythro-4-Hydroxyglutamate + NADH + H+ <=> L-4-Hydroxyglutamate semialdehyde + NAD+ + H2O (R05051, EC 1.2.1.88). Catalysed by RHH-type transcriptional regulator, proline utilization regulon repressor / proline dehydrogenase / delta 1-pyrroline-5-carboxylate dehydrogenase: YC6258_03236.
L-erythro-4-Hydroxyglutamate => (4R)-4-Hydroxy-2-oxoglutarate. L-erythro-4-Hydroxyglutamate + 2-Oxoglutarate <=> (4R)-4-Hydroxy-2-oxoglutarate + L-Glutamate (R05052, EC 2.6.1.1). Catalysed by aspartate aminotransferase: YC6258_03256, YC6258_05884.
L-1-Pyrroline-3-hydroxy-5-carboxylate => L-erythro-4-Hydroxyglutamate. L-1-Pyrroline-3-hydroxy-5-carboxylate + NAD+ + 2 H2O <=> L-erythro-4-Hydroxyglutamate + NADH + H+ (R04444, EC 1.2.1.88). Catalysed by RHH-type transcriptional regulator, proline utilization regulon repressor / proline dehydrogenase / delta 1-pyrroline-5-carboxylate dehydrogenase: YC6258_03236.
L-1-Pyrroline-3-hydroxy-5-carboxylate => L-erythro-4-Hydroxyglutamate. L-1-Pyrroline-3-hydroxy-5-carboxylate + NADP+ + 2 H2O <=> L-erythro-4-Hydroxyglutamate + NADPH + H+ (R04445, EC 1.2.1.88). Catalysed by RHH-type transcriptional regulator, proline utilization regulon repressor / proline dehydrogenase / delta 1-pyrroline-5-carboxylate dehydrogenase: YC6258_03236.
Peptide => L-Proline. Peptide + H2O <=> L-Proline + Peptide (R00135, EC 3.4.11.5). Catalysed by proline iminopeptidase: YC6258_05697.

[Modules complete in this genome]
Proline biosynthesis, glutamate => proline (M00015)
Arginine succinyltransferase pathway, arginine => glutamate (M00879)
Proline degradation, proline => glutamate (M00970)
